Target: Pcdha6
Organism: Mus musculus (translated from human by orthology)
Evidence: text mining, prediction, high-throughput screens or automatic expansion of pathway diagrams; not curated as such by hand
Identifier: Q91Y14

Text-mined or predicted regulation:
Transcription factors without a cited paper, each regulates transcription of Pcdha6: Ctcf [PAZAR, DoRothEA confidence D]; Rad21 [ENCODE-proximal]